Pyrimidine salvage in Lichenicola cladoniae PAMC 26569

Genome GCF_013201075.1 (Alphaproteobacteria); 7 of 11 orthologous groups present.

- Cdd, Cytidine deaminase (COG0295; EC 3.5.4.5): HN018_RS14235 (WP_171833573.1, 131 aa)
- SsnA, Cytosine deaminase (COG0402; EC 3.5.4.1): HN018_RS03545 (WP_204259657.1, 499 aa), HN018_RS12080 (WP_171835626.1, 492 aa), HN018_RS14135 (WP_171833443.1, 451 aa), HN018_RS16170 (WP_171833099.1, 455 aa), HN018_RS19890 (WP_171833677.1, 454 aa), HN018_RS20440 (WP_171833772.1, 457 aa)
- Upp, Uracil phosphoribosyltransferase (COG0035; EC 2.4.2.9): HN018_RS05615 (WP_171834966.1, 212 aa)
- NrdB, Ribonucleotide reductase beta subunit (COG0208; EC 1.17.4.1): HN018_RS18520 (WP_171835140.1, 342 aa)
- NrdA, Ribonucleotide reductase alpha subunit (COG0209; EC 1.17.4.1): HN018_RS18020 (WP_239478802.1, 808 aa), HN018_RS18660 (WP_171835116.1, 641 aa)
- Tdk, Thymidine kinase (COG1435; EC 2.7.1.21): HN018_RS17675 (WP_171835339.1, 184 aa)
- URH1, Pyrimidine-specific ribonucleoside hydrolase (COG1957; EC 3.2.2.8): HN018_RS05520 (WP_171834568.1, 321 aa), HN018_RS14415 (WP_171833396.1, 350 aa), HN018_RS20620 (WP_171837080.1, 350 aa), HN018_RS21275 (WP_171836934.1, 325 aa)
Not found in this genome: PyrR (COG2065), Udk (COG0572), DeoA (COG0213), Udp (COG2820)
